Organism: Tannerella forsythia 92A2. Proteins placed by automatic annotation (unreviewed entries).

Sub-pathway: CMP-3-deoxy-D-manno-octulosonate from 3-deoxy-D-manno-octulosonate and CTP
Step 1 of 1: 3-deoxy-manno-octulosonate cytidylyltransferase (EC 2.7.7.38). Genes: kdsB (BFO_2751, G8UMR9)
  3-deoxy-alpha-D-manno-oct-2-ulosonate + CTP = CMP-3-deoxy-beta-D-manno-octulosonate + diphosphate [RHEA:23448]

Pathway: CMP-3-deoxy-D-manno-octulosonate biosynthesis (nucleotide-sugar biosynthesis) in Tannerella forsythia 92A2.
